Organism: Ferrimonas balearica DSM 9799. Proteins placed by automatic annotation (unreviewed entries).

Member: inosine kinase (EC 2.7.1.73). Genes: gsk (Fbal_1200, E1SWC0), gsk (Fbal_1201, E1SWC1)
  guanosine + ATP = GMP + ADP + H(+) [RHEA:27710]
  inosine + ATP = IMP + ADP + H(+) [RHEA:21140]

Pathway: GMP biosynthesis via salvage pathway (purine metabolism) in Ferrimonas balearica DSM 9799.
